Organism: Lysobacter enzymogenes. Proteins placed by automatic annotation (unreviewed entries).

Sub-pathway: sulfite from sulfate
Step 1 of 3: sulfate adenylyltransferase (EC 2.7.7.4). Genes: cysD (GLE_1237, A0A0S2DDE0)
  sulfate + ATP + H(+) = adenosine 5'-phosphosulfate + diphosphate [RHEA:18133]
Step 1 of 3: sulfate adenylyltransferase (EC 2.7.7.4); adenylyl-sulfate kinase (EC 2.7.1.25). Genes: cysN cysC (GLE_1238, A0A0S2DDR5)
  sulfate + ATP + H(+) = adenosine 5'-phosphosulfate + diphosphate [RHEA:18133]
  adenosine 5'-phosphosulfate + ATP = 3'-phosphoadenylyl sulfate + ADP + H(+) [RHEA:24152]
Step 3 of 3: phosphoadenylyl-sulfate reductase (thioredoxin) (EC 1.8.4.8). Genes: cysH (GLE_1233, A0A0S2DDG4)
  [thioredoxin]-disulfide + sulfite + adenosine 3',5'-bisphosphate + 2 H(+) = [thioredoxin]-dithiol + 3'-phosphoadenylyl sulfate [RHEA:11724]

Sub-pathway: hydrogen sulfide from sulfite (NADPH route)
Step 1 of 1: assimilatory sulfite reductase (NADPH) (EC 1.8.1.2). Genes: cysJ (GLE_1236, A0A0S2DDM8), cysI (GLE_1234, A0A0S2DE03)
  hydrogen sulfide + 3 NADP(+) + 3 H2O = sulfite + 3 NADPH + 4 H(+) [RHEA:13801]

Pathway: hydrogen sulfide biosynthesis (sulfur metabolism) in Lysobacter enzymogenes.
